Histidine metabolism in unclassified Clostridiales 1 (metagenomic species pangenome msp_1210)
Subsystem of Gut microbiome atlas model msp_1210, a genome-scale metabolic model of unclassified Clostridiales 1 (metagenomic species pangenome msp_1210). It holds 3 reactions.
The model file names no subsystems; reactions are grouped by the subsystem or pathway that their identifiers have in BiGG, VMH, KEGG or MetaCyc, so a group may be only a fragment of its pathway.

- H2O + 4-Imidazolone-5-propanoate → N-Formimino-L-glutamate in the cytosol. 4-imidazolone-5-propanoate amidohydrolase (EC 3.5.2.7), no gene assigned.
- H2O + L-histidinol-phosphate → Phosphate + H+ + L-Histidinol in the cytosol. L-Histidinol-phosphate phosphohydrolase (EC 3.1.3.15), no gene assigned.
- 2-Oxoglutarate + L-histidinol-phosphate ⇌ L-Glutamate + imidazole acetol-phosphate in the cytosol. 5-Amino-2-oxopentanoate:2-oxoglutarate aminotransferase (EC 2.6.1.9), no gene assigned.